# Thiamine metabolism - Camellia sinensis (tea plant)
KEGG pathway csin00730
Organism: Camellia sinensis (tea plant) (Eukaryotes > Plants > Eudicots > Tea family)
Derived from the reference map by orthology, which does not show that the pathway is active here.
Class: Metabolism > Metabolism of cofactors and vitamins

Thiamine biosynthesis, plants, AIR (+ NAD+) => TMP/thiamine/TPP (module M00897, complete in this genome)
(1) Glycine + NAD+ => ADP-5-ethyl-4-methylthiazole-2-carboxylate. NAD+ + Glycine + [Protein]-L-cysteine <=> ADP-5-ethyl-4-methylthiazole-2-carboxylate + Nicotinamide + [Protein]-dehydroalanine + 3 H2O (R10685, EC 2.4.2.60). Catalysed by cysteine-dependent adenosine diphosphate thiazole synthase: 114275070, 114297269.
(2) ADP-5-ethyl-4-methylthiazole-2-carboxylate => 2-(2-Carboxy-4-methylthiazol-5-yl)ethyl phosphate. Reaction R10711. No gene is listed for this step.
(3) New starting compound: Aminoimidazole ribotide => 4-Amino-2-methyl-5-(phosphooxymethyl)pyrimidine. Aminoimidazole ribotide + S-Adenosyl-L-methionine <=> 4-Amino-2-methyl-5-(phosphooxymethyl)pyrimidine + 5'-Deoxyadenosine + L-Methionine + Formate + CO (R03472, EC 4.1.99.17). Catalysed by phosphomethylpyrimidine synthase: THIC (114257735).
(4) 4-Amino-2-methyl-5-(phosphooxymethyl)pyrimidine => 4-Amino-5-hydroxymethyl-2-methylpyrimidine diphosphate. ATP + 4-Amino-2-methyl-5-(phosphooxymethyl)pyrimidine <=> ADP + 4-Amino-5-hydroxymethyl-2-methylpyrimidine diphosphate (R04509, EC 2.7.4.7). Catalysed by hydroxymethylpyrimidine kinase / phosphomethylpyrimidine kinase / thiamine-phosphate diphosphorylase: TH1 (114320670).
(5) 4-Amino-5-hydroxymethyl-2-methylpyrimidine diphosphate + 2-(2-Carboxy-4-methylthiazol-5-yl)ethyl phosphate => Thiamin monophosphate. 4-Amino-5-hydroxymethyl-2-methylpyrimidine diphosphate + 2-(2-Carboxy-4-methylthiazol-5-yl)ethyl phosphate <=> Thiamin monophosphate + Diphosphate + CO2 (R10712, EC 2.5.1.3). Catalysed by hydroxymethylpyrimidine kinase / phosphomethylpyrimidine kinase / thiamine-phosphate diphosphorylase: TH1.
(6) Thiamin monophosphate => Thiamine. Thiamin monophosphate + H2O <=> Thiamine + Orthophosphate (R02135, EC 3.1.3.100). Catalysed by ribosome biogenesis GTPase / thiamine phosphate phosphatase: EMB1688 (114310312); thiamine phosphate phosphatase / amino-HMP aminohydrolase: 114297663, 114306788, 114312501.
(7) Thiamine => Thiamin diphosphate. ATP + Thiamine <=> AMP + Thiamin diphosphate (R00619, EC 2.7.6.2). Catalysed by thiamine pyrophosphokinase: TPK1 (114271362).

Thiamine salvage pathway, HMP/HET => TMP (module M00899, complete in this genome)
(1) 5-(2-Hydroxyethyl)-4-methylthiazole => 4-Methyl-5-(2-phosphooxyethyl)thiazole. ATP + 5-(2-Hydroxyethyl)-4-methylthiazole <=> ADP + 4-Methyl-5-(2-phosphooxyethyl)thiazole (R04448, EC 2.7.1.50). Catalysed by hydroxyethylthiazole kinase: 114311163.
(2) New starting compound: 4-Amino-5-hydroxymethyl-2-methylpyrimidine => 4-Amino-2-methyl-5-(phosphooxymethyl)pyrimidine. ATP + 4-Amino-5-hydroxymethyl-2-methylpyrimidine <=> ADP + 4-Amino-2-methyl-5-(phosphooxymethyl)pyrimidine (R03471, EC 2.7.1.49). Catalysed by hydroxymethylpyrimidine kinase / phosphomethylpyrimidine kinase / thiamine-phosphate diphosphorylase: TH1.
(3) 4-Amino-2-methyl-5-(phosphooxymethyl)pyrimidine => 4-Amino-5-hydroxymethyl-2-methylpyrimidine diphosphate. Reaction R04509 (TH1), as in step 4 of module M00897.
(4) 4-Amino-5-hydroxymethyl-2-methylpyrimidine diphosphate + 4-Methyl-5-(2-phosphooxyethyl)thiazole => Thiamin monophosphate. 4-Amino-5-hydroxymethyl-2-methylpyrimidine diphosphate + 4-Methyl-5-(2-phosphooxyethyl)thiazole <=> Diphosphate + Thiamin monophosphate (R03223, EC 2.5.1.3). Catalysed by hydroxymethylpyrimidine kinase / phosphomethylpyrimidine kinase / thiamine-phosphate diphosphorylase: TH1.

Further reactions
* Thiamin diphosphate => Thiamin monophosphate. Thiamin diphosphate + H2O <=> Thiamin monophosphate + Orthophosphate (R00615, EC 3.6.1.15, 3.6.1.-). Catalysed by nucleoside-triphosphatase: 114308266; ribosome biogenesis GTPase / thiamine phosphate phosphatase: EMB1688.
* Thiamin diphosphate => Thiamin triphosphate. Thiamin diphosphate + ADP <=> Thiamin triphosphate + AMP (R11319, EC 2.7.4.3). Catalysed by adenylate kinase: 114255883, AMK2 (114262085), 114266790, 114274840, 114283112, 114286267, 114292167, 114293369, 114297037, 114301703, 114309923, 114312385, 114314001, 114315576, 114315578, 114316170.
* N-Formyl-4-amino-5-aminomethyl-2-methylpyrimidine => 4-Amino-5-aminomethyl-2-methylpyrimidine. N-Formyl-4-amino-5-aminomethyl-2-methylpyrimidine + H2O <=> 4-Amino-5-aminomethyl-2-methylpyrimidine + Formate (R11313, EC 3.5.1.-). Catalysed by formylaminopyrimidine deformylase / aminopyrimidine aminohydrolase: 114264454.
* 4-Amino-5-aminomethyl-2-methylpyrimidine => 4-Amino-5-hydroxymethyl-2-methylpyrimidine. 4-Amino-5-aminomethyl-2-methylpyrimidine + H2O <=> 4-Amino-5-hydroxymethyl-2-methylpyrimidine + Ammonia (R09993, EC 3.5.99.-). Catalysed by formylaminopyrimidine deformylase / aminopyrimidine aminohydrolase: 114264454; thiamine phosphate phosphatase / amino-HMP aminohydrolase: 114297663, 114306788, 114312501.
* D-Glyceraldehyde 3-phosphate + Pyruvate => 1-Deoxy-D-xylulose 5-phosphate. Pyruvate + D-Glyceraldehyde 3-phosphate <=> 1-Deoxy-D-xylulose 5-phosphate + CO2 (R05636, EC 2.2.1.7). Catalysed by 1-deoxy-D-xylulose-5-phosphate synthase: 114264886, DXPS3 (114269705), 114275769, 114283854, 114301937, 114309241.
* [Enzyme]-cysteine + L-Cysteine => [Enzyme]-S-sulfanylcysteine. [Enzyme]-cysteine + L-Cysteine <=> [Enzyme]-S-sulfanylcysteine + L-Alanine (R07460, EC 2.8.1.7). Catalysed by cysteine desulfurase: NFS1 (114290632).

Compounds on the reference map, across all species
NAD+; Pyridoxal phosphate; Pyruvate; Glycine; Thiamin diphosphate; L-Tyrosine; L-Cysteine; D-Glyceraldehyde 3-phosphate; Thiamine; Thiamin monophosphate; 4-Amino-5-hydroxymethyl-2-methylpyrimidine; Thiamine acetic acid; Thiamin triphosphate; Aminoimidazole ribotide; 5-(2-Hydroxyethyl)-4-methylthiazole; 4-Methyl-5-(2-phosphooxyethyl)thiazole; 4-Amino-2-methyl-5-(phosphooxymethyl)pyrimidine; 4-Amino-5-hydroxymethyl-2-methylpyrimidine diphosphate; Thiamine aldehyde; 1-Deoxy-D-xylulose 5-phosphate; Iminoglycine; Sulfur-carrier protein; [Enzyme]-cysteine; [Enzyme]-S-sulfanylcysteine; Adenylyl-[sulfur-carrier protein]; Thiocarboxy-[sulfur-carrier protein]; N-Formyl-4-amino-5-aminomethyl-2-methylpyrimidine; 2-[(2R,5Z)-2-Carboxy-4-methylthiazol-5(2H)-ylidene]ethyl phosphate; 2-(2-Carboxy-4-methylthiazol-5-yl)ethyl phosphate; 4-Amino-5-aminomethyl-2-methylpyrimidine; ADP-5-ethyl-4-methylthiazole-2-carboxylate

Modules complete in this genome
* Thiamine biosynthesis, plants, AIR (+ NAD+) => TMP/thiamine/TPP (M00897)
* Thiamine salvage pathway, HMP/HET => TMP (M00899)

Related pathways
* Glycolysis / Gluconeogenesis; Purine metabolism; Glycine, serine and threonine metabolism; Cysteine and methionine metabolism; Phenylalanine, tyrosine and tryptophan biosynthesis; Vitamin B6 metabolism
